Pathway: beta-Alanine metabolism - Gordonia abscondita MP11Mi
KEGG pathway gabs00410
Organism: Gordonia abscondita MP11Mi
Projected from a reference pathway through KEGG orthologs, so not all of it need apply to this organism.
Only part of this genome's gene assignments is listed here.
Class: Metabolism > Metabolism of other amino acids

[Reactions]
Propenoyl-CoA <=> 3-Hydroxypropionyl-CoA. 3-Hydroxypropionyl-CoA <=> Propenoyl-CoA + H2O (R03045, EC 4.2.1.17). Catalysed by 3-hydroxyacyl-CoA dehydrogenase / enoyl-CoA hydratase / 3-hydroxybutyryl-CoA epimerase: fadJ_2 (MP11Mi_11090).
3-Oxopropanoate => Acetyl-CoA. 3-Oxopropanoate + CoA + NAD+ <=> Acetyl-CoA + CO2 + NADH + H+ (R00705, EC 1.2.1.18, 1.2.1.27). Catalysed by malonate-semialdehyde dehydrogenase (acetylating) / methylmalonate-semialdehyde dehydrogenase: bauC (MP11Mi_12130).
3-Oxopropanoate => Acetyl-CoA. 3-Oxopropanoate + CoA + NADP+ <=> Acetyl-CoA + CO2 + NADPH + H+ (R00706, EC 1.2.1.18). Catalysed by malonate-semialdehyde dehydrogenase (acetylating) / methylmalonate-semialdehyde dehydrogenase: bauC.
beta-Alanine <=> 3-Oxopropanoate. beta-Alanine + 2-Oxoglutarate <=> 3-Oxopropanoate + L-Glutamate (R00908, EC 2.6.1.19). Catalysed by 4-aminobutyrate aminotransferase: davT (MP11Mi_09980).
